Organism: Brockia lithotrophica. Proteins placed by automatic annotation (unreviewed entries).

Sub-pathway: phosphatidylglycerol from CDP-diacylglycerol
Step 1 of 2: CDP-diacylglycerol--glycerol-3-phosphate 1-phosphatidyltransferase (EC 2.7.8.5). Genes: C7438_0013 (A0A660L9Y7)
  a CDP-1,2-diacyl-sn-glycerol + sn-glycerol 3-phosphate = a 1,2-diacyl-sn-glycero-3-phospho-(1'-sn-glycero-3'-phosphate) + CMP + H(+) [RHEA:12593]

Pathway: phosphatidylglycerol biosynthesis (phospholipid metabolism) in Brockia lithotrophica.
